FAD biosynthesis in Glycocaulis alkaliphilus

Class: Cofactor biosynthesis. Proteins placed by automatic annotation (unreviewed entries).

Sub-pathway: FAD from FMN
Step 1 of 1: FAD synthase (EC 2.7.7.2); riboflavin kinase (EC 2.7.1.26). Genes: X907_0955 (A0A3T0E7W0)
  FMN + ATP + H(+) = FAD + diphosphate [RHEA:17237]
  riboflavin + ATP = FMN + ADP + H(+) [RHEA:14357]
